# A6KBC5
Organism: Rattus norvegicus (translated from human by orthology)
Evidence: text mining, prediction, high-throughput screens or automatic expansion of pathway diagrams; not curated as such by hand
Identifier: A6KBC5

Text-mined or predicted regulation:
- Igf1r (Insulin-like growth factor 1 receptor) acts on A6KBC5 [NetworKIN; PMID 17570479]
- A6IUK8 induces transcription of A6KBC5 [ExTRI; PMID 15805112]
- Ddit3 induces transcription of A6KBC5 [GEREDB; PMID 16081421]
- Maf induces transcription of A6KBC5 [ExTRI; PMID 11747370]
- Tfap2a induces transcription of A6KBC5 [ExTRI; PMID 8995244]
- Zfp42 induces transcription of A6KBC5 [ExTRI; PMID 23939908]
- Zfp42 induces transcription of A6KBC5 [ExTRI; PMID 23939908]
- Transcription factors without a cited paper, each regulates transcription of A6KBC5: A0A8I5ZMQ8, A6IHU9, Egr1, Esr1, Foxa1, Hnf4a, Mitf, Prdm14, Tfap2c [PAZAR, DoRothEA confidence D]; Nr5a2 [ReMap, DoRothEA confidence D]; Sp1 [RegNetwork, TRED, DoRothEA confidence D]